Phospholipid metabolism in Halopseudomonas oceani

Class: Lipid metabolism. Proteins placed by automatic annotation (unreviewed entries).

Member: acyl phosphate:glycerol-3-phosphate acyltransferase (EC 2.3.1.275). Genes: plsY (C1949_17180, A0A2P4ER93)
  an acyl phosphate + sn-glycerol 3-phosphate = a 1-acyl-sn-glycero-3-phosphate + phosphate [RHEA:34075]
Member: phosphate acyltransferase (EC 2.3.1.274). Genes: plsX (C1949_06345, A0A2P4EX49)
  a fatty acyl-[ACP] + phosphate = an acyl phosphate + holo-[ACP] [RHEA:42292]
